A KEGG organism pathway
Organism: Eikenella corrodens (Prokaryotes > Bacteria > Betaproteobacteria > Eikenella)
The steps and any description are KEGG's general ones. This genome's genes are matched to them by orthology.

## Interactions and regulation (reference wiring, genes placed by orthology)
- beta-Lactam antibiotics inhibits mrcA, penA_2, penA_1 and the complex of acrB + acrA + oprM.
- beta-Lactam antibiotics indirectly activates ampG.
- ampG indirectly activates nagZ.

## Genes
- ampG (SAMEA4412678_1011): muropeptide transporter [K08218]
- nagZ (SAMEA4412678_1708): Beta-hexosaminidase [K01207; EC 3.2.1.52]
- rtcB (SAMEA4412678_1756): RNA-splicing ligase RtcB [K18148]
- acrA (SAMEA4412678_1532): Acriflavine resistance protein A precursor [K03585]
- acrB (SAMEA4412678_1531): Acriflavine resistance protein B [K18138]
- oprM (SAMEA4412678_1530): Outer membrane protein oprM precursor [K18139]
- mrcA (SAMEA4412678_0253): Penicillin-binding protein 1A [K05366; EC 2.4.99.28, 3.4.16.4]
- penA_2 (SAMEA4412678_1584): Penicillin-binding protein 2 [K05515; EC 3.4.16.4]
- penA_1 (SAMEA4412678_0486): Penicillin-binding protein 2 [K03587; EC 3.4.16.4]

This pathway is beta-Lactam resistance - Eikenella corrodens.
KEGG pathway ecor01501
Class: Human Diseases > Drug resistance: antimicrobial

The beta-lactam antibiotics are the most widely used group of antibiotics, which exert their effect by interfering with the structural crosslinking of peptidoglycans in bacterial cell walls. Over the past decades, a rapid increase in the number of beta-lactam-resistant clinical isolates is observed. Bacterial resistance to beta-lactam antibiotics can be achieved by any of the following strategies: producing inactivating enzymes called beta-lactamases, altering the beta-lactam targets of penicillin-binding proteins (PBPs), reducing transport of beta-lactams into the periplasmic space via changes in porins, and using the mechanisms for exclusion of beta-lactams by way of efflux pumps. Resistance may result from intrinsic properties of organisms, through gene mutations, and through plasmid- and transposon-specified genes.
